A KEGG organism pathway
Organism: Shewanella marisflavi (Prokaryotes > Bacteria > other Gammaproteobacteria > Shewanella)
Projected from a reference pathway through KEGG orthologs, so not all of it need apply to this organism.

## Reactions
1D-myo-Inositol 3-phosphate => myo-Inositol. 1D-myo-Inositol 3-phosphate + H2O <=> myo-Inositol + Orthophosphate (R01187, EC 3.1.3.25). Catalysed by myo-inositol-1(or 4)-monophosphatase: CFF01_07720.
Inositol 1-phosphate => myo-Inositol. Inositol 1-phosphate + H2O <=> myo-Inositol + Orthophosphate (R01185, EC 3.1.3.25). Catalysed by myo-inositol-1(or 4)-monophosphatase: CFF01_07720.
3-Oxopropanoate => Acetyl-CoA. 3-Oxopropanoate + CoA + NAD+ <=> Acetyl-CoA + CO2 + NADH + H+ (R00705, EC 1.2.1.18, 1.2.1.27). Catalysed by malonate-semialdehyde dehydrogenase (acetylating) / methylmalonate-semialdehyde dehydrogenase: mmsA (CFF01_14560), mmsA (CFF01_11010).
3-Oxopropanoate => Acetyl-CoA. 3-Oxopropanoate + CoA + NADP+ <=> Acetyl-CoA + CO2 + NADPH + H+ (R00706, EC 1.2.1.18). Catalysed by malonate-semialdehyde dehydrogenase (acetylating) / methylmalonate-semialdehyde dehydrogenase: mmsA.
Glycerone phosphate => D-Glyceraldehyde 3-phosphate. D-Glyceraldehyde 3-phosphate <=> Glycerone phosphate (R01015, EC 5.3.1.1). Catalysed by triosephosphate isomerase (TIM): CFF01_05235.
myo-Inositol 4-phosphate => myo-Inositol. myo-Inositol 4-phosphate + H2O <=> myo-Inositol + Orthophosphate (R01186, EC 3.1.3.25). Catalysed by myo-inositol-1(or 4)-monophosphatase: CFF01_07720.

This pathway is Inositol phosphate metabolism - Shewanella marisflavi.
KEGG pathway smav00562
Class: Metabolism > Carbohydrate metabolism
